Organism: Trifolium pratense
Source: RedcloverCyc enzyme list, placed on PMN pathways by enzyme name (computationally predicted pathway/genome database)

Reactions in order:
1. (2E,6E)-farnesyl diphosphate + 4 3-methylbut-3-en-1-yl diphosphate => all-trans-heptaprenyl diphosphate + 4 diphosphate (EC 2.5.1.30)
   enzyme: heptaprenyl diphosphate synthase, encoded by TP57577_TGAC_V2_GENE6839, TP57577_TGAC_V2_GENE36362, TP57577_TGAC_V2_GENE17313, TP57577_TGAC_V2_GENE5780, TP57577_TGAC_V2_GENE18370

Genes (5): TP57577_TGAC_V2_GENE6839, TP57577_TGAC_V2_GENE36362, TP57577_TGAC_V2_GENE17313, TP57577_TGAC_V2_GENE5780, TP57577_TGAC_V2_GENE18370

This is the pathway heptaprenyl diphosphate biosynthesis

Identifier: PWY-5807
Pathway class: All-trans Polyprenyl Diphosphate Biosynthesis
Linked pathways: (2E,6E)-farnesyl diphosphate -> trans, trans-farnesyl diphosphate biosynthesis
Evidence in the reference record: computational

Summary (from the reference record of this pathway):
In this pathway multiple units of isopentenyl diphosphate (IPP) undergo a series of polymerizations to form a polyisoprenoid chain.

The sequential addition of isoprenyl units to (2E,6E)-farnesyl diphosphate is performed by polyprenyl diphosphate synthase enzymes such as the Escherichia coli enzyme octaprenyl diphosphate synthase.

Additional isoprenoid units are added to a maximal length that is determined by the specific enzyme. Most organisms generate polyprenyl chains of predominantly one length. Once completed, the polyprenyl chain is incorporated into other molecules, such as quinones. The enzyme that attaches the polyprenyl chain to the quinone precursor molecule does not have a preference towards a particular length. Thus, the length of the polyprenyl chain in the mature quinone molecule is determined by the predominant polyprenyl diphosphate synthase enzyme of the organism.

In most organisms there is one type of a predominant quinone, with a specific polyprenyl chain length. However, most organisms also have minor amounts of quinones with a different polyprenyl chain length.

Organisms whose main quinone contains a chain of 7 isoprenyl units include some Gram-negative bacteria (for example, the gliding bacterium Flexibacter elegans and the phototroph Allochromatium vinosum strain D), but mostly Gram-positive bacteria, such as many members of the Bacillus, Staphylococcus and Listeria genera. For a review detailing the polyprenyl chain length in different bacteria, see [PMID 7022156].
